MapMan bin: Secondary metabolism > phenolics > flavonoid biosynthesis > polyketide/acetate pathway > 3-ketoacyl-CoA thiolase (KAT)
Species: Punica granatum
Database: MapMan bin assignment (PLAZA 5.0)
Identifier: 9.2.2.1.3
Parent bin: Secondary metabolism > phenolics > flavonoid biosynthesis > polyketide/acetate pathway

Genes assigned to this bin (3):
- PGR044G0189
- PGR044G1837
- PGR142G3199
